A KEGG organism pathway
Organism: Clostridium cellulovorans (Prokaryotes > Bacteria > Clostridia > Clostridium)
Projected from a reference pathway through KEGG orthologs, so not all of it need apply to this organism.

## Reactions
- Benzoyl phosphate => Benzoate. Benzoyl phosphate + H2O <=> Benzoate + Orthophosphate (R01421, EC 3.6.1.7). Catalysed by acylphosphatase: Clocel_2393.
- 4-Hydroxyphenylglyoxylate => 4-Hydroxybenzaldehyde. 4-Hydroxyphenylglyoxylate <=> 4-Hydroxybenzaldehyde + CO2 (R02672, EC 4.1.1.7). Catalysed by benzoylformate decarboxylase: Clocel_0439.
- alpha-Oxo-benzeneacetic acid => Benzaldehyde. alpha-Oxo-benzeneacetic acid <=> Benzaldehyde + CO2 (R01764, EC 4.1.1.7). Catalysed by benzoylformate decarboxylase: Clocel_0439.

Name of this pathway: Aminobenzoate degradation - Clostridium cellulovorans
KEGG pathway ccb00627
Class: Metabolism > Xenobiotics biodegradation and metabolism
